Heme A biosynthesis in Methylocystis bryophila

Class: Porphyrin-containing compound metabolism. Proteins placed by automatic annotation (unreviewed entries).

Sub-pathway: heme A from heme O
Step 1 of 1: heme a synthase (EC 1.17.99.9). Genes: ctaA (B1812_11635, A0A1W6MVK8)
  Fe(II)-heme o + 2 A + H2O = Fe(II)-heme a + 2 AH2 [RHEA:63388]
